A KEGG organism pathway
Organism: Candidatus Protochlamydia naegleriophila (Prokaryotes > Bacteria > Chlamydiota > Protochlamydia)
The steps and any description are KEGG's general ones. This genome's genes are matched to them by orthology.

Genes:
- htpG (PNK_2088): heat shock protein 90 [K04079]
- PNK_0983: tRNA-Met [K14230]
- PNK_0984: tRNA-Met [K14230]
- PNK_1842: tRNA-Met [K14230]
- dnak1 (PNK_0303): Chaperone protein DnaK [K04043]
- dnak7 (PNK_2433): putative chaperone protein dnaK [K04043]
- groel1 (PNK_0609): Chaperonin GroEL [K04077; EC 5.6.1.7]
- groEL (PNK_0684): 60 kDa chaperonin [K04077; EC 5.6.1.7]
- groel3 (PNK_2316): Chaperonin GroEL [K04077; EC 5.6.1.7]

This pathway is Integrated stress response (ISR) signaling pathway - Candidatus Protochlamydia naegleriophila.
KEGG pathway pnl04156
Class: Cellular Processes > Cell growth and death
